Gut microbiome atlas model msp_0162: Steroid hormone biosynthesis
Organism: unclassified Blautia (metagenomic species pangenome msp_0162)
11 reactions.
The model file names no subsystems; reactions are grouped by the subsystem or pathway that their identifiers have in BiGG, VMH, KEGG or MetaCyc, so a group may be only a fragment of its pathway.

reaction | equation | compartment | EC | gene rule | PMID
Testosterone:NAD+ oxidoreductase | NADH + H+ + Androstenedione → NAD + Testosterone | cytosol | 1.1.1.51, 1.1.1.63, 1.1.1.239 | - | -
Estradiol-17beta:NAD+ 17-oxidoreductase | NADH + H+ + Estrone → NAD + Estradiol | cytosol | 1.1.1.51, 1.1.1.62 | - | -
Estradiol-17beta:NADP+ 17-oxidoreductase | NADPH + H+ + Estrone → NADP + Estradiol | cytosol | 1.1.1.51, 1.1.1.62 | - | -
Cortolone:NAD+ oxidoreductase | NADH + H+ + Urocortisone → NAD + Cortolone | cytosol | 1.1.1.53 | - | -
Cortol:NAD+ oxidoreductase | NADH + H+ + Urocortisol → NAD + Cortol | cytosol | 1.1.1.53 | - | -
3alpha,20alpha,21-Trihydroxy-5beta-pregnane-11-one:NAD+ | NADH + H+ + 5beta-Pregnane-3alpha,21-diol-11,20-dione → NAD + 3alpha,20alpha,21-Trihydroxy-5beta-pregnane-11-one | cytosol | 1.1.1.53 | - | -
Pregnanediol:NAD+ oxidoreductase | NADH + H+ + 3alpha-Hydroxy-5beta-pregnane-20-one → NAD + Diol | cytosol | 1.1.1.53 | - | -
Estriol:NAD+ 17-oxidoreductase | NADH + H+ + 16alpha-Hydroxyestrone → NAD + Estriol | cytosol | 1.1.1.62 | - | -
Estriol:NADP+ 17-oxidoreductase | NADP + Estriol ⇌ NADPH + H+ + 16alpha-Hydroxyestrone | cytosol | 1.1.1.62 | - | -
11beta,17beta-dihydroxy-4-androsten-3-one:NAD+ 17-oxidoreductase | NADH + H+ + 4-Androsten-11beta-ol-3,17-dione → NAD + 11beta-Hydroxytestosterone | cytosol | 1.1.1.62 | - | -
11beta,17beta-dihydroxy-4-androsten-3-one:NADP+ 17-oxidoreductase | NADP + 11beta-Hydroxytestosterone ⇌ NADPH + H+ + 4-Androsten-11beta-ol-3,17-dione | cytosol | 1.1.1.62 | - | -